Methionine Metabolism in Facklamia miroungae ATCC BAA 466
Subsystem of EMBL GEMs Facklamia miroungae ATCC BAA 466, a genome-scale metabolic model of Facklamia miroungae ATCC BAA 466. It holds 13 reactions and 8 genes.
The model file names no subsystems; reactions are grouped by the subsystem or pathway that their identifiers have in BiGG, VMH, KEGG or MetaCyc, so a group may be only a fragment of its pathway.

- L-Cystathionine + H2O => L-Homocysteine + Ammonium + Pyruvate in the cytosol. Cystathionine b-lyase (EC 4.4.1.8), encoded by WP_090290294.1 or WP_090290392.1.
- S-Adenosyl-L-homocysteine + H2O <=> Adenosine + L-Homocysteine in the cytosol. Adenosylhomocysteinase (EC 3.3.1.1), no gene assigned.
- 5-Methyltetrahydrofolate + L-Homocysteine => H+ + L-Methionine + 5,6,7,8-Tetrahydrofolate in the cytosol. Methionine synthase (EC 2.1.1.13), encoded by WP_090290366.1 or WP_090290367.1.
- ATP + H2O + L-Methionine => S-Adenosyl-L-methionine + Phosphate + Diphosphate in the cytosol. Methionine adenosyltransferase (EC 2.5.1.6), encoded by WP_090290395.1.
- S-Adenosyl-L-methionine + Cytosine <=> S-Adenosyl-L-homocysteine + H+ + 5-Methylcytosine in the cytosol. Cytosine 5 methyltransferase (EC 2.1.1.37), no gene assigned.
- S-Adenosyl-L-homocysteine + H2O => Adenine + S-Ribosyl-L-homocysteine in the cytosol. S-adenosylhomocysteine nucleosidase (EC 3.2.2.9), encoded by WP_090290134.1.
- S-Ribosyl-L-homocysteine => 4,5-dihydroxy-2,3-pentanedione + L-Homocysteine in the cytosol. S-ribosylhomocysteine cleavage enzyme (EC 4.4.1.21), encoded by WP_090290229.1.
- 4,5-dihydroxy-2,3-pentanedione => H2O + 4-hydroxy-5-methyl-3(2H)-furanone in the cytosol. 4,5-dihydroxy-2,3-pentanedione cyclization (spontaneous), spontaneous (no gene).
- 5-Methyltetrahydrofolate + L-Homocysteine => L-Methionine + 5,6,7,8-Tetrahydrofolate in the cytosol. METS (EC 2.1.1.13), encoded by WP_090290367.1.
- Hydrogen peroxide + L-Methionine => H2O + L-Methionine Sulfoxide in the cytosol. Methionine oxidation (spontaneous), spontaneous (no gene).
- L-Methionine Sulfoxide + Reduced thioredoxin => H2O + L-Methionine + Oxidized thioredoxin in the cytosol. L-methionine-S-oxide reductase (EC 1.8.4.14), encoded by WP_090289012.1.
- Hydrogen peroxide + L-Methionine => H2O + L-methionine-R-sulfoxide in the cytosol. Methionine oxidation 2 (spontaneous), spontaneous (no gene).
- L-methionine-R-sulfoxide + Reduced thioredoxin => H2O + L-Methionine + Oxidized thioredoxin in the cytosol. L-methionine-R-sulfoxide reductase (EC 1.8.4.14), encoded by WP_090289012.1.